Organism: Picosynechococcus sp. PCC 7002, genome GCF_000019485.1 (Cyanobacteriota); 3 of 4 orthologous groups of one pathway present.

- ProB, Glutamate 5-kinase (COG0263; EC 2.7.2.11): SYNPCC7002_RS08930 (WP_012307393.1, 374 aa)
  L-glutamate + ATP = L-glutamyl 5-phosphate + ADP
- ProA, Gamma-glutamyl phosphate reductase (COG0014; EC 1.2.1.41): SYNPCC7002_RS02900 (WP_012306214.1, 424 aa), SYNPCC7002_RS12965 (WP_012308209.1, 428 aa)
  L-glutamate 5-semialdehyde + phosphate + NADP(+) = L-glutamyl 5-phosphate + NADPH + H(+)
- ProC, Pyrroline-5-carboxylate reductase (COG0345; EC 1.5.1.2): SYNPCC7002_RS09605 (WP_012307529.1, 269 aa)
  (1) L-proline + NAD(+) = (S)-1-pyrroline-5-carboxylate + NADH + 2 H(+). (2) L-proline + NADP(+) = (S)-1-pyrroline-5-carboxylate + NADPH + 2 H(+)
Not found in this genome: OCDMu (COG2423)

Pathway or system: Proline biosynthesis.
